LOC103874731 targets (part 1 of 4)
Brassica rapa, PlantRegMap

Genes with the motif in their promoter (6545):
LOC103249141 LOC103249149 LOC103249152 LOC103249155 LOC103249159 LOC103827501 LOC103827516 LOC103827518 LOC103827520 LOC103827527 LOC103827533 LOC103827537 LOC103827546 LOC103827554 LOC103827556 LOC103827558 LOC103827560 LOC103827583 LOC103827590 LOC103827593 LOC103827602 LOC103827609 LOC103827621 LOC103827627 LOC103827631
LOC103827633 LOC103827648 LOC103827649 LOC103827654 LOC103827655 LOC103827673 LOC103827681 LOC103827682 LOC103827695 LOC103827699 LOC103827700 LOC103827710 LOC103827714 LOC103827715 LOC103827716 LOC103827719 LOC103827727 LOC103827728 LOC103827730 LOC103827732 LOC103827744 LOC103827757 LOC103827760 LOC103827761 LOC103827762
LOC103827765 LOC103827769 LOC103827773 LOC103827801 LOC103827812 LOC103827816 LOC103827818 LOC103827821 LOC103827824 LOC103827836 LOC103827837 LOC103827845 LOC103827855 LOC103827857 LOC103827865 LOC103827871 LOC103827884 LOC103827890 LOC103827892 LOC103827894 LOC103827910 LOC103827913 LOC103827915 LOC103827917 LOC103827923
LOC103827924 LOC103827936 LOC103827949 LOC103827976 LOC103827977 LOC103827979 LOC103827983 LOC103827989 LOC103827996 LOC103828000 LOC103828001 LOC103828005 LOC103828006 LOC103828012 LOC103828016 LOC103828021 LOC103828043 LOC103828060 LOC103828062 LOC103828081 LOC103828082 LOC103828084 LOC103828087 LOC103828092 LOC103828100
LOC103828101 LOC103828115 LOC103828133 LOC103828140 LOC103828152 LOC103828153 LOC103828154 LOC103828175 LOC103828176 LOC103828184 LOC103828189 LOC103828190 LOC103828202 LOC103828208 LOC103828213 LOC103828223 LOC103828225 LOC103828238 LOC103828240 LOC103828253 LOC103828256 LOC103828262 LOC103828269 LOC103828270 LOC103828281
LOC103828286 LOC103828292 LOC103828294 LOC103828300 LOC103828302 LOC103828308 LOC103828309 LOC103828316 LOC103828352 LOC103828354 LOC103828359 LOC103828360 LOC103828364 LOC103828371 LOC103828386 LOC103828387 LOC103828389 LOC103828396 LOC103828399 LOC103828418 LOC103828427 LOC103828430 LOC103828436 LOC103828452 LOC103828459
LOC103828475 LOC103828476 LOC103828507 LOC103828519 LOC103828522 LOC103828538 LOC103828542 LOC103828552 LOC103828563 LOC103828571 LOC103828572 LOC103828576 LOC103828587 LOC103828589 LOC103828600 LOC103828609 LOC103828613 LOC103828625 LOC103828626 LOC103828629 LOC103828635 LOC103828642 LOC103828643 LOC103828651 LOC103828655
LOC103828664 LOC103828669 LOC103828688 LOC103828692 LOC103828696 LOC103828698 LOC103828727 LOC103828730 LOC103828737 LOC103828739 LOC103828742 LOC103828758 LOC103828769 LOC103828771 LOC103828772 LOC103828779 LOC103828781 LOC103828784 LOC103828787 LOC103828792 LOC103828794 LOC103828800 LOC103828803 LOC103828808 LOC103828810
LOC103828817 LOC103828821 LOC103828822 LOC103828837 LOC103828863 LOC103828868 LOC103828871 LOC103828901 LOC103828915 LOC103828917 LOC103828920 LOC103828933 LOC103828939 LOC103828941 LOC103828949 LOC103828950 LOC103828951 LOC103828955 LOC103828959 LOC103828960 LOC103828968 LOC103828972 LOC103828975 LOC103828991 LOC103828998
LOC103829000 LOC103829003 LOC103829012 LOC103829029 LOC103829033 LOC103829037 LOC103829038 LOC103829042 LOC103829052 LOC103829068 LOC103829069 LOC103829071 LOC103829072 LOC103829077 LOC103829086 LOC103829104 LOC103829105 LOC103829106 LOC103829107 LOC103829117 LOC103829119 LOC103829121 LOC103829124 LOC103829128 LOC103829129
LOC103829136 LOC103829140 LOC103829142 LOC103829162 LOC103829182 LOC103829193 LOC103829205 LOC103829207 LOC103829217 LOC103829230 LOC103829262 LOC103829275 LOC103829286 LOC103829287 LOC103829297 LOC103829306 LOC103829318 LOC103829326 LOC103829359 LOC103829366 LOC103829369 LOC103829373 LOC103829374 LOC103829379 LOC103829382
LOC103829383 LOC103829411 LOC103829413 LOC103829415 LOC103829422 LOC103829432 LOC103829437 LOC103829446 LOC103829468 LOC103829469 LOC103829472 LOC103829486 LOC103829490 LOC103829504 LOC103829510 LOC103829514 LOC103829515 LOC103829531 LOC103829540 LOC103829556 LOC103829557 LOC103829563 LOC103829565 LOC103829583 LOC103829591
LOC103829597 LOC103829598 LOC103829600 LOC103829603 LOC103829606 LOC103829607 LOC103829614 LOC103829616 LOC103829622 LOC103829625 LOC103829627 LOC103829633 LOC103829638 LOC103829641 LOC103829642 LOC103829647 LOC103829657 LOC103829659 LOC103829672 LOC103829686 LOC103829687 LOC103829689 LOC103829701 LOC103829702 LOC103829705
LOC103829711 LOC103829712 LOC103829713 LOC103829732 LOC103829737 LOC103829739 LOC103829740 LOC103829746 LOC103829751 LOC103829761 LOC103829763 LOC103829764 LOC103829787 LOC103829791 LOC103829803 LOC103829805 LOC103829812 LOC103829823 LOC103829834 LOC103829835 LOC103829849 LOC103829884 LOC103829899 LOC103829909 LOC103829930
LOC103829931 LOC103829939 LOC103829972 LOC103829975 LOC103829982 LOC103829988 LOC103829991 LOC103829996 LOC103830002 LOC103830003 LOC103830010 LOC103830011 LOC103830016 LOC103830023 LOC103830025 LOC103830033 LOC103830052 LOC103830056 LOC103830058 LOC103830060 LOC103830068 LOC103830085 LOC103830103 LOC103830114 LOC103830116
LOC103830121 LOC103830122 LOC103830123 LOC103830124 LOC103830131 LOC103830167 LOC103830170 LOC103830179 LOC103830190 LOC103830195 LOC103830197 LOC103830203 LOC103830204 LOC103830210 LOC103830230 LOC103830245 LOC103830250 LOC103830252 LOC103830257 LOC103830259 LOC103830266 LOC103830267 LOC103830274 LOC103830282 LOC103830285
LOC103830310 LOC103830315 LOC103830347 LOC103830356 LOC103830370 LOC103830374 LOC103830376 LOC103830384 LOC103830385 LOC103830390 LOC103830394 LOC103830401 LOC103830405 LOC103830409 LOC103830415 LOC103830422 LOC103830431 LOC103830438 LOC103830445 LOC103830447 LOC103830452 LOC103830459 LOC103830460 LOC103830462 LOC103830463
LOC103830465 LOC103830466 LOC103830479 LOC103830481 LOC103830489 LOC103830499 LOC103830519 LOC103830523 LOC103830529 LOC103830535 LOC103830536 LOC103830547 LOC103830554 LOC103830563 LOC103830571 LOC103830576 LOC103830580 LOC103830587 LOC103830594 LOC103830598 LOC103830601 LOC103830610 LOC103830618 LOC103830621 LOC103830646
LOC103830647 LOC103830655 LOC103830657 LOC103830666 LOC103830668 LOC103830680 LOC103830695 LOC103830700 LOC103830702 LOC103830705 LOC103830711 LOC103830715 LOC103830726 LOC103830731 LOC103830739 LOC103830740 LOC103830750 LOC103830751 LOC103830752 LOC103830753 LOC103830757 LOC103830760 LOC103830762 LOC103830776 LOC103830798
LOC103830799 LOC103830802 LOC103830804 LOC103830807 LOC103830810 LOC103830812 LOC103830820 LOC103830826 LOC103830849 LOC103830858 LOC103830859 LOC103830866 LOC103830877 LOC103830885 LOC103830898 LOC103830899 LOC103830904 LOC103830905 LOC103830914 LOC103830927 LOC103830931 LOC103830932 LOC103830936 LOC103830937 LOC103830947
LOC103830949 LOC103830952 LOC103830975 LOC103830984 LOC103830999 LOC103831016 LOC103831022 LOC103831030 LOC103831031 LOC103831036 LOC103831037 LOC103831038 LOC103831048 LOC103831054 LOC103831058 LOC103831063 LOC103831064 LOC103831072 LOC103831073 LOC103831080 LOC103831081 LOC103831082 LOC103831088 LOC103831095 LOC103831098
LOC103831104 LOC103831107 LOC103831117 LOC103831121 LOC103831128 LOC103831135 LOC103831137 LOC103831147 LOC103831148 LOC103831158 LOC103831159 LOC103831163 LOC103831166 LOC103831174 LOC103831185 LOC103831187 LOC103831191 LOC103831196 LOC103831199 LOC103831202 LOC103831209 LOC103831210 LOC103831217 LOC103831222 LOC103831230
LOC103831254 LOC103831262 LOC103831264 LOC103831274 LOC103831277 LOC103831298 LOC103831311 LOC103831315 LOC103831318 LOC103831323 LOC103831325 LOC103831326 LOC103831329 LOC103831332 LOC103831338 LOC103831339 LOC103831353 LOC103831357 LOC103831366 LOC103831368 LOC103831370 LOC103831371 LOC103831376 LOC103831377 LOC103831383
LOC103831400 LOC103831411 LOC103831415 LOC103831437 LOC103831448 LOC103831474 LOC103831484 LOC103831490 LOC103831521 LOC103831550 LOC103831552 LOC103831560 LOC103831563 LOC103831591 LOC103831594 LOC103831595 LOC103831601 LOC103831606 LOC103831612 LOC103831613 LOC103831621 LOC103831627 LOC103831641 LOC103831656 LOC103831659
LOC103831691 LOC103831698 LOC103831699 LOC103831701 LOC103831707 LOC103831711 LOC103831721 LOC103831750 LOC103831762 LOC103831768 LOC103831776 LOC103831782 LOC103831785 LOC103831802 LOC103831812 LOC103831816 LOC103831818 LOC103831824 LOC103831825 LOC103831828 LOC103831832 LOC103831837 LOC103831839 LOC103831840 LOC103831844
LOC103831849 LOC103831850 LOC103831857 LOC103831858 LOC103831862 LOC103831877 LOC103831884 LOC103831909 LOC103831910 LOC103831911 LOC103831920 LOC103831927 LOC103831928 LOC103831939 LOC103831940 LOC103831945 LOC103831967 LOC103831977 LOC103831979 LOC103831985 LOC103831989 LOC103831990 LOC103831993 LOC103832015 LOC103832016
LOC103832026 LOC103832050 LOC103832062 LOC103832068 LOC103832078 LOC103832088 LOC103832101 LOC103832103 LOC103832108 LOC103832114 LOC103832115 LOC103832126 LOC103832127 LOC103832135 LOC103832146 LOC103832154 LOC103832158 LOC103832161 LOC103832166 LOC103832182 LOC103832183 LOC103832186 LOC103832194 LOC103832199 LOC103832202
LOC103832207 LOC103832215 LOC103832216 LOC103832217 LOC103832231 LOC103832235 LOC103832241 LOC103832242 LOC103832253 LOC103832256 LOC103832262 LOC103832270 LOC103832284 LOC103832289 LOC103832296 LOC103832302 LOC103832305 LOC103832331 LOC103832336 LOC103832341 LOC103832342 LOC103832349 LOC103832371 LOC103832388 LOC103832410
LOC103832420 LOC103832441 LOC103832445 LOC103832446 LOC103832447 LOC103832454 LOC103832455 LOC103832460 LOC103832466 LOC103832468 LOC103832472 LOC103832477 LOC103832482 LOC103832492 LOC103832493 LOC103832496 LOC103832540 LOC103832541 LOC103832543 LOC103832545 LOC103832552 LOC103832553 LOC103832554 LOC103832560 LOC103832563
LOC103832569 LOC103832572 LOC103832590 LOC103832598 LOC103832612 LOC103832614 LOC103832615 LOC103832619 LOC103832621 LOC103832637 LOC103832650 LOC103832665 LOC103832677 LOC103832712 LOC103832719 LOC103832753 LOC103832774 LOC103832786 LOC103832787 LOC103832792 LOC103832797 LOC103832822 LOC103832823 LOC103832826 LOC103832839
LOC103832853 LOC103832869 LOC103832872 LOC103832879 LOC103832881 LOC103832884 LOC103832885 LOC103832890 LOC103832891 LOC103832892 LOC103832938 LOC103832957 LOC103832964 LOC103832966 LOC103832982 LOC103832991 LOC103832992 LOC103833000 LOC103833004 LOC103833005 LOC103833006 LOC103833010 LOC103833015 LOC103833017 LOC103833021
LOC103833022 LOC103833025 LOC103833027 LOC103833029 LOC103833035 LOC103833037 LOC103833045 LOC103833046 LOC103833052 LOC103833061 LOC103833070 LOC103833075 LOC103833080 LOC103833082 LOC103833092 LOC103833120 LOC103833128 LOC103833133 LOC103833136 LOC103833139 LOC103833155 LOC103833157 LOC103833161 LOC103833166 LOC103833167
LOC103833184 LOC103833198 LOC103833201 LOC103833208 LOC103833210 LOC103833213 LOC103833216 LOC103833227 LOC103833229 LOC103833262 LOC103833288 LOC103833290 LOC103833292 LOC103833303 LOC103833305 LOC103833307 LOC103833309 LOC103833311 LOC103833320 LOC103833347 LOC103833351 LOC103833357 LOC103833358 LOC103833359 LOC103833360
LOC103833398 LOC103833411 LOC103833416 LOC103833422 LOC103833452 LOC103833459 LOC103833460 LOC103833470 LOC103833471 LOC103833474 LOC103833479 LOC103833484 LOC103833499 LOC103833501 LOC103833504 LOC103833510 LOC103833522 LOC103833533 LOC103833535 LOC103833540 LOC103833548 LOC103833550 LOC103833554 LOC103833556 LOC103833560
LOC103833569 LOC103833573 LOC103833575 LOC103833578 LOC103833587 LOC103833590 LOC103833591 LOC103833599 LOC103833617 LOC103833623 LOC103833624 LOC103833638 LOC103833646 LOC103833649 LOC103833664 LOC103833674 LOC103833685 LOC103833690 LOC103833695 LOC103833697 LOC103833703 LOC103833737 LOC103833740 LOC103833742 LOC103833750
LOC103833751 LOC103833762 LOC103833765 LOC103833781 LOC103833807 LOC103833815 LOC103833818 LOC103833824 LOC103833831 LOC103833835 LOC103833854 LOC103833858 LOC103833861 LOC103833873 LOC103833876 LOC103833880 LOC103833881 LOC103833893 LOC103833897 LOC103833899 LOC103833913 LOC103833918 LOC103833921 LOC103833924 LOC103833929
LOC103833934 LOC103833957 LOC103833966 LOC103833967 LOC103833979 LOC103833980 LOC103833984 LOC103833995 LOC103834000 LOC103834003 LOC103834007 LOC103834018 LOC103834027 LOC103834028 LOC103834030 LOC103834036 LOC103834041 LOC103834048 LOC103834061 LOC103834063 LOC103834066 LOC103834077 LOC103834104 LOC103834116 LOC103834117
LOC103834118 LOC103834125 LOC103834126 LOC103834127 LOC103834129 LOC103834134 LOC103834136 LOC103834137 LOC103834138 LOC103834139 LOC103834145 LOC103834151 LOC103834153 LOC103834161 LOC103834164 LOC103834189 LOC103834197 LOC103834200 LOC103834202 LOC103834203 LOC103834211 LOC103834213 LOC103834221 LOC103834226 LOC103834240
LOC103834242 LOC103834244 LOC103834245 LOC103834249 LOC103834278 LOC103834285 LOC103834289 LOC103834291 LOC103834294 LOC103834300 LOC103834311 LOC103834336 LOC103834355 LOC103834356 LOC103834362 LOC103834370 LOC103834371 LOC103834372 LOC103834377 LOC103834381 LOC103834382 LOC103834390 LOC103834406 LOC103834421 LOC103834425
LOC103834430 LOC103834440 LOC103834441 LOC103834442 LOC103834445 LOC103834449 LOC103834454 LOC103834459 LOC103834467 LOC103834474 LOC103834480 LOC103834481 LOC103834482 LOC103834483 LOC103834501 LOC103834507 LOC103834508 LOC103834509 LOC103834511 LOC103834514 LOC103834516 LOC103834518 LOC103834540 LOC103834549 LOC103834553
LOC103834554 LOC103834563 LOC103834566 LOC103834574 LOC103834586 LOC103834587 LOC103834605 LOC103834621 LOC103834637 LOC103834641 LOC103834645 LOC103834648 LOC103834649 LOC103834662 LOC103834675 LOC103834688 LOC103834696 LOC103834698 LOC103834703 LOC103834708 LOC103834710 LOC103834716 LOC103834719 LOC103834738 LOC103834750
LOC103834751 LOC103834761 LOC103834765 LOC103834769 LOC103834780 LOC103834788 LOC103834796 LOC103834801 LOC103834820 LOC103834826 LOC103834839 LOC103834866 LOC103834879 LOC103834885 LOC103834890 LOC103834892 LOC103834894 LOC103834900 LOC103834906 LOC103834908 LOC103834917 LOC103834924 LOC103834928 LOC103834933 LOC103834942
LOC103834945 LOC103834950 LOC103834951 LOC103834956 LOC103834972 LOC103834995 LOC103834997 LOC103835014 LOC103835018 LOC103835023 LOC103835044 LOC103835046 LOC103835047 LOC103835052 LOC103835087 LOC103835095 LOC103835097 LOC103835109 LOC103835115 LOC103835123 LOC103835137 LOC103835138 LOC103835148 LOC103835152 LOC103835158
LOC103835163 LOC103835164 LOC103835166 LOC103835167 LOC103835190 LOC103835193 LOC103835195 LOC103835205 LOC103835212 LOC103835214 LOC103835215 LOC103835218 LOC103835233 LOC103835243 LOC103835272 LOC103835274 LOC103835277 LOC103835283 LOC103835297 LOC103835307 LOC103835321 LOC103835323 LOC103835340 LOC103835367 LOC103835368
LOC103835370 LOC103835373 LOC103835393 LOC103835394 LOC103835397 LOC103835404 LOC103835436 LOC103835453 LOC103835455 LOC103835456 LOC103835464 LOC103835474 LOC103835476 LOC103835477 LOC103835486 LOC103835489 LOC103835497 LOC103835505 LOC103835532 LOC103835547 LOC103835566 LOC103835569 LOC103835573 LOC103835588 LOC103835591
LOC103835593 LOC103835594 LOC103835598 LOC103835600 LOC103835601 LOC103835605 LOC103835616 LOC103835617 LOC103835619 LOC103835623 LOC103835626 LOC103835630 LOC103835649 LOC103835662 LOC103835664 LOC103835674 LOC103835691 LOC103835706 LOC103835715 LOC103835721 LOC103835728 LOC103835734 LOC103835737 LOC103835740 LOC103835750
LOC103835770 LOC103835793 LOC103835798 LOC103835810 LOC103835825 LOC103835870 LOC103835871 LOC103835872 LOC103835885 LOC103835886 LOC103835893 LOC103835903 LOC103835918 LOC103835920 LOC103835921 LOC103835925 LOC103835926 LOC103835932 LOC103835937 LOC103835943 LOC103835944 LOC103835945 LOC103835949 LOC103835950 LOC103835952
LOC103835959 LOC103835968 LOC103835972 LOC103835974 LOC103835979 LOC103835980 LOC103835981 LOC103835987 LOC103835994 LOC103835996 LOC103835998 LOC103835999 LOC103836008 LOC103836018 LOC103836032 LOC103836042 LOC103836046 LOC103836061 LOC103836065 LOC103836071 LOC103836086 LOC103836090 LOC103836106 LOC103836107 LOC103836113
LOC103836118 LOC103836124 LOC103836158 LOC103836168 LOC103836198 LOC103836202 LOC103836205 LOC103836218 LOC103836221 LOC103836222 LOC103836238 LOC103836243 LOC103836249 LOC103836250 LOC103836263 LOC103836272 LOC103836276 LOC103836295 LOC103836305 LOC103836310 LOC103836313 LOC103836331 LOC103836337 LOC103836338 LOC103836353
LOC103836355 LOC103836360 LOC103836361 LOC103836367 LOC103836375 LOC103836376 LOC103836380 LOC103836386 LOC103836393 LOC103836396 LOC103836402 LOC103836404 LOC103836409 LOC103836423 LOC103836427 LOC103836428 LOC103836436 LOC103836437 LOC103836440 LOC103836442 LOC103836464 LOC103836467 LOC103836469 LOC103836490 LOC103836492
LOC103836509 LOC103836510 LOC103836515 LOC103836524 LOC103836534 LOC103836544 LOC103836552 LOC103836554 LOC103836555 LOC103836557 LOC103836591 LOC103836604 LOC103836605 LOC103836607 LOC103836608 LOC103836609 LOC103836611 LOC103836618 LOC103836625 LOC103836633 LOC103836642 LOC103836643 LOC103836646 LOC103836655 LOC103836657
LOC103836658 LOC103836711 LOC103836727 LOC103836729 LOC103836731 LOC103836744 LOC103836758 LOC103836759 LOC103836765 LOC103836767 LOC103836768 LOC103836799 LOC103836800 LOC103836801 LOC103836806 LOC103836826 LOC103836829 LOC103836857 LOC103836884 LOC103836939 LOC103836943 LOC103836945 LOC103836957 LOC103836958 LOC103836965
LOC103836975 LOC103836980 LOC103836995 LOC103837003 LOC103837007 LOC103837018 LOC103837030 LOC103837031 LOC103837040 LOC103837041 LOC103837054 LOC103837055 LOC103837079 LOC103837080 LOC103837084 LOC103837088 LOC103837096 LOC103837104 LOC103837117 LOC103837119 LOC103837126 LOC103837135 LOC103837162 LOC103837173 LOC103837174
LOC103837182 LOC103837190 LOC103837199 LOC103837209 LOC103837210 LOC103837219 LOC103837223 LOC103837229 LOC103837240 LOC103837246 LOC103837248 LOC103837249 LOC103837250 LOC103837257 LOC103837258 LOC103837267 LOC103837273 LOC103837278 LOC103837288 LOC103837301 LOC103837308 LOC103837310 LOC103837312 LOC103837313 LOC103837314
LOC103837327 LOC103837332 LOC103837356 LOC103837365 LOC103837366 LOC103837367 LOC103837368 LOC103837369 LOC103837370 LOC103837387 LOC103837389 LOC103837391 LOC103837398 LOC103837408 LOC103837463 LOC103837468 LOC103837496 LOC103837508 LOC103837514 LOC103837532 LOC103837549 LOC103837550 LOC103837560 LOC103837565 LOC103837573
LOC103837595 LOC103837596 LOC103837600 LOC103837606 LOC103837609 LOC103837637 LOC103837642 LOC103837643 LOC103837647 LOC103837652 LOC103837675 LOC103837684 LOC103837688 LOC103837691 LOC103837700 LOC103837701 LOC103837708 LOC103837715 LOC103837748 LOC103837766 LOC103837768 LOC103837769 LOC103837770 LOC103837774 LOC103837796
LOC103837800 LOC103837803 LOC103837809 LOC103837815 LOC103837819 LOC103837832 LOC103837833 LOC103837839 LOC103837847 LOC103837874 LOC103837880 LOC103837881 LOC103837888 LOC103837889 LOC103837896 LOC103837909 LOC103837913 LOC103837919 LOC103837929 LOC103837930 LOC103837944 LOC103837951 LOC103837959 LOC103837960 LOC103837966
LOC103837969 LOC103837973 LOC103837997 LOC103837998 LOC103838002 LOC103838005 LOC103838007 LOC103838011 LOC103838012 LOC103838027 LOC103838033 LOC103838035 LOC103838051 LOC103838054 LOC103838055 LOC103838063 LOC103838073 LOC103838081 LOC103838084 LOC103838100 LOC103838105 LOC103838111 LOC103838120 LOC103838123 LOC103838125
LOC103838134 LOC103838138 LOC103838141 LOC103838143 LOC103838149 LOC103838152 LOC103838154 LOC103838165 LOC103838167 LOC103838193 LOC103838215 LOC103838216 LOC103838220 LOC103838221 LOC103838222 LOC103838227 LOC103838229 LOC103838238 LOC103838240 LOC103838241 LOC103838242 LOC103838250 LOC103838254 LOC103838256 LOC103838257
LOC103838263 LOC103838268 LOC103838275 LOC103838277 LOC103838279 LOC103838285 LOC103838307 LOC103838312 LOC103838314 LOC103838321 LOC103838341 LOC103838348 LOC103838352 LOC103838358 LOC103838371 LOC103838374 LOC103838396 LOC103838399 LOC103838400 LOC103838406 LOC103838408 LOC103838412 LOC103838414 LOC103838415 LOC103838417
LOC103838426 LOC103838427 LOC103838428 LOC103838430 LOC103838434 LOC103838435 LOC103838449 LOC103838452 LOC103838464 LOC103838479 LOC103838488 LOC103838489 LOC103838499 LOC103838502 LOC103838510 LOC103838513 LOC103838516 LOC103838522 LOC103838541 LOC103838542 LOC103838546 LOC103838558 LOC103838567 LOC103838571 LOC103838582
LOC103838583 LOC103838587 LOC103838591 LOC103838597 LOC103838605 LOC103838610 LOC103838613 LOC103838615 LOC103838620 LOC103838629 LOC103838642 LOC103838652 LOC103838668 LOC103838692 LOC103838693 LOC103838694 LOC103838708 LOC103838710 LOC103838720 LOC103838731 LOC103838736 LOC103838737 LOC103838744 LOC103838745 LOC103838750
LOC103838761 LOC103838799 LOC103838804 LOC103838805 LOC103838830 LOC103838835 LOC103838841 LOC103838846 LOC103838857 LOC103838858 LOC103838860 LOC103838867 LOC103838873 LOC103838880 LOC103838885 LOC103838894 LOC103838896 LOC103838929 LOC103838930 LOC103838934 LOC103838939 LOC103838942 LOC103838946 LOC103838952 LOC103838953
LOC103838954 LOC103838963 LOC103838978 LOC103838988 LOC103839002 LOC103839005 LOC103839019 LOC103839023 LOC103839028 LOC103839029 LOC103839032 LOC103839042 LOC103839044 LOC103839047 LOC103839048 LOC103839053 LOC103839078 LOC103839087 LOC103839100 LOC103839101 LOC103839109 LOC103839112 LOC103839114 LOC103839120 LOC103839121
LOC103839141 LOC103839152 LOC103839153 LOC103839169 LOC103839175 LOC103839187 LOC103839200 LOC103839203 LOC103839213 LOC103839220 LOC103839221 LOC103839222 LOC103839228 LOC103839229 LOC103839230 LOC103839257 LOC103839269 LOC103839275 LOC103839280 LOC103839296 LOC103839298 LOC103839313 LOC103839317 LOC103839318 LOC103839319
LOC103839330 LOC103839333 LOC103839334 LOC103839338 LOC103839345 LOC103839347 LOC103839356 LOC103839369 LOC103839370 LOC103839378 LOC103839383 LOC103839386 LOC103839398 LOC103839399 LOC103839401 LOC103839410 LOC103839434 LOC103839450 LOC103839467 LOC103839484 LOC103839495 LOC103839499 LOC103839501 LOC103839514 LOC103839522
